# Pectobacterium aroidearum T25-1

Carbohydrate-active enzymes of this genome, by CAZy family (locus or protein name [GenBank protein]).
Taxonomy ID: 1201031
Lineage: cellular organisms; Bacteria; Pseudomonadati; Pseudomonadota; Gammaproteobacteria; Enterobacterales; Pectobacteriaceae; Pectobacterium
Glycoside Hydrolases (GH) in 57 proteins; GlycosylTransferases (GT) in 39 proteins; Polysaccharide Lyases (PL) in 17 proteins; Carbohydrate Esterases (CE) in 6 proteins; Carbohydrate-Binding Modules (CBM) in 12 proteins

GH1
  OHK33_19305 [XBW62548.1]
  OHK33_15355 [XBW61823.1]
  OHK33_07675 [XBW64488.1]
  OHK33_15445 [XBW61840.1]
  OHK33_07570 [XBW64467.1]
  OHK33_12055 (AscB) [XBW61217.1]
  OHK33_07000 [XBW64367.1]
  OHK33_02470 [XBW63533.1]
  OHK33_03740 [XBW63763.1]
  OHK33_10975 [XBW65096.1]
  OHK33_02235 (AscB) [XBW63492.1]
GH3
  OHK33_01980 (NagZ) [XBW63445.1]
  OHK33_20135 [XBW62695.1]
  OHK33_06530 (BglX) [XBW64283.1]
GH4
  OHK33_21520 [XBW62933.1]
GH5+CBM3
  OHK33_02790 [XBW63586.1]
GH8
  OHK33_15715 (BcsZ) [XBW61892.1]
GH12
  OHK33_06750 [XBW64325.1]
GH13
  OHK33_00605 (TreC) [XBW63193.1]
GH23
  OHK33_11955 [XBW61200.1]
  OHK33_21350 (MltF) [XBW62900.1]
  OHK33_06470 [XBW64271.1]
  OHK33_22225 [XBW65339.1]
  OHK33_18210 (SltY) [XBW62345.1]
  OHK33_09870 (MltC) [XBW64883.1]
GH23+CBM50+CBM50
  OHK33_20885 (MltD) [XBW62820.1]
GH24
  OHK33_11735 [XBW61159.1]
  OHK33_01190 [XBW63294.1]
GH28
  OHK33_19780 [XBW62639.1]
  OHK33_09350 [XBW64789.1]
  OHK33_00105 [XBW63099.1]
  OHK33_03805 [XBW63775.1]
  OHK33_08840 [XBW64699.1]
GH31
  OHK33_02720 [XBW63573.1]
GH32
  OHK33_13125 [XBW61416.1]
GH33
  OHK33_18925 [XBW62473.1]
GH36
  OHK33_11465 [XBW61110.1]
GH42
  OHK33_21770 [XBW62982.1]
GH43+CBM91
  OHK33_11130 [XBW65122.1]
  OHK33_18475 [XBW62395.1]
GH53
  OHK33_21775 [XBW65331.1]
GH53+CBM13
  OHK33_10990 [XBW65098.1]
GH73
  OHK33_01480 (FlgJ) [XBW63351.1]
GH77
  OHK33_16900 (MalQ) [XBW62108.1]
GH88
  OHK33_16775 [XBW62085.1]
GH102
  OHK33_09665 (MltA) [XBW64848.1]
GH103
  OHK33_00975 [XBW63259.1]
  OHK33_09405 (MltB) [XBW64800.1]
GH105
  OHK33_19745 [XBW62632.1]
  OHK33_19005 [XBW62488.1]
GH186
  OHK33_01805 [XBW65355.1]
GHnc
  OHK33_10225 [XBW65224.1]
  OHK33_10275 [XBW65225.1]
  OHK33_01925 (MltG) [XBW63435.1]
GT1
  OHK33_20660 [XBW62786.1]
GT2
  OHK33_15725 (BcsA) [XBW61894.1]
  OHK33_01810 (MdoH) [XBW63413.1]
  OHK33_14275 [XBW61626.1]
  OHK33_14255 [XBW61622.1]
  OHK33_14290 [XBW61628.1]
  OHK33_14250 [XBW61621.1]
  OHK33_03205 [XBW63664.1]
  OHK33_21940 (ArnC) [XBW63014.1]
  OHK33_07725 [XBW64498.1]
GT4
  OHK33_14235 [XBW61618.1]
  OHK33_07775 [XBW64508.1]
  OHK33_07760 [XBW64505.1]
GT5
  OHK33_16865 (GlgA) [XBW62101.1]
GT8
  OHK33_14240 (WaaO) [XBW61619.1]
  OHK33_06060 [XBW64194.1]
  OHK33_06065 [XBW64195.1]
  OHK33_06055 [XBW64193.1]
GT9
  OHK33_14230 (RfaQ) [XBW61617.1]
  OHK33_14215 (RfaF) [XBW61614.1]
  OHK33_14220 (RfaC) [XBW61615.1]
GT19
  OHK33_09500 (LpxB) [XBW64817.1]
GT26
  OHK33_16515 (RffM) [XBW62039.1]
GT28
  OHK33_18635 (MurG) [XBW62425.1]
GT30
  OHK33_14280 (WaaA) [XBW61627.1]
GT35
  OHK33_16895 (MalP) [XBW62107.1]
  OHK33_16870 (GlgP) [XBW62102.1]
GT41
  OHK33_01585 [XBW63371.1]
GT51
  OHK33_13360 (MtgA) [XBW61461.1]
  OHK33_03155 [XBW63654.1]
  OHK33_21040 (MrcB) [XBW62847.1]
  OHK33_17085 (MrcA) [XBW62145.1]
GT56
  OHK33_16505 [XBW62037.1]
GT81
  OHK33_04085 [XBW63829.1]
GT83
  OHK33_21955 (ArnT) [XBW63017.1]
GT119
  OHK33_18630 (FtsW) [XBW62424.1]
  OHK33_08410 (MrdB) [XBW64619.1]
GT120
  OHK33_16510 (WzyE) [XBW62038.1]
GT121
  OHK33_14225 [XBW61616.1]
PL1
  OHK33_07455 [XBW64449.1]
  OHK33_17235 [XBW62170.1]
  OHK33_00100 [XBW63098.1]
  OHK33_17240 [XBW62171.1]
  OHK33_17230 [XBW62169.1]
  OHK33_17225 [XBW62168.1]
PL2
  OHK33_04880 [XBW63979.1]
  OHK33_03595 [XBW63735.1]
PL3
  OHK33_03490 [XBW63719.1]
  OHK33_09355 [XBW64790.1]
PL4
  OHK33_11220 [XBW61065.1]
PL9
  OHK33_05570 [XBW64107.1]
  OHK33_15105 [XBW61776.1]
PL22
  OHK33_05005 [XBW64002.1]
PL26
  OHK33_16055 [XBW61956.1]
PL35
  OHK33_16800 [XBW62090.1]
PL38
  OHK33_13355 [XBW61460.1]
CE4+GH153
  OHK33_15245 (PgaB) [XBW61804.1]
CE8
  OHK33_14510 [XBW61667.1]
  OHK33_21380 [XBW65330.1]
CE9
  OHK33_08270 (NagA) [XBW65201.1]
CE11
  OHK33_18665 (LpxC) [XBW65295.1]
CE12
  OHK33_21385 [XBW62906.1]
CBM32
  OHK33_11595 [XBW61132.1]
CBM48+GH13
  OHK33_16850 (GlgB) [XBW62098.1]
  OHK33_16855 (GlgX) [XBW62099.1]
CBM50
  OHK33_19890 (NlpD) [XBW62658.1]
  OHK33_05280 (MepM) [XBW64054.1]
CBM50+CBM50
  OHK33_17965 (AmiB) [XBW62301.1]
CBM63
  OHK33_03975 [XBW63807.1]